MapMan bin: Protein biosynthesis > organelle machinery > plastidial ribosome > plastidial ribosome-associated proteins > ribosome biogenesis GTPase (RgbA)
Species: Acer truncatum
Database: MapMan bin assignment (PLAZA 5.0)
Identifier: 17.7.2.3.7
Parent bin: Protein biosynthesis > organelle machinery > plastidial ribosome > plastidial ribosome-associated proteins

Genes assigned to this bin (1):
- Atru.chr5.1442
